Gut microbiome atlas model msp_0819: genome-scale metabolic model of Candidatus Gastranaerophilales bacterium HUM 2 / Candidatus Melainabacteria bacterium MEL.A1 (metagenomic species pangenome msp_0819)
An automatically built model of a metagenomic species pangenome from the Human Gut Microbiome Atlas. It has no gene rules.

The model has 1338 reactions, 1309 metabolites and 0 genes. Metabolites by compartment: cytosol 1181, boundary 127, extracellularC 1.
The model file names no subsystems; reactions are grouped by the subsystem or pathway that their identifiers have in BiGG, VMH, KEGG or MetaCyc, so a group may be only a fragment of its pathway.

Subsystems (reactions, genes):
- Reactions with no subsystem: 429, 0
- Transport: 138, 0
- Exchange and demand reactions: 119, 0
- Purine metabolism: 61, 0
- Pyrimidine metabolism: 42, 0
- Fatty acid biosynthesis: 41, 0
- Cysteine and methionine metabolism: 21, 0
- Glycolysis / Gluconeogenesis: 18, 0
- Arginine and proline metabolism: 17, 0
- Amino sugar and nucleotide sugar metabolism: 16, 0
- Terpenoid backbone biosynthesis: 16, 0
- Aminoacyl-tRNA biosynthesis: 16, 0
- Starch and sucrose metabolism: 15, 0
- Nicotinate and nicotinamide metabolism: 14, 0
- Glycine, serine and threonine metabolism: 14, 0
- Folate biosynthesis: 14, 0
- Pantothenate and CoA biosynthesis: 13, 0
- Pyruvate metabolism: 13, 0
- Phenylalanine, tyrosine and tryptophan biosynthesis: 13, 0
- Pentose phosphate pathway: 13, 0
- Glycerophospholipid metabolism: 12, 0
- Lipopolysaccharide biosynthesis: 12, 0
- Alanine, aspartate and glutamate metabolism: 11, 0
- Lysine biosynthesis: 11, 0
- Porphyrin and chlorophyll metabolism: 10, 0
- Riboflavin metabolism: 10, 0
- One carbon pool by folate: 10, 0
- Valine, leucine and isoleucine biosynthesis: 10, 0
- Galactose metabolism: 9, 0
- Thiamine metabolism: 9, 0
- Peptidoglycan biosynthesis: 9, 0
- Drug metabolism - other enzymes: 9, 0
- Pentose and glucuronate interconversions: 7, 0
- Fructose and mannose metabolism: 7, 0
- Glycerolipid metabolism: 7, 0
- Ubiquinone and other terpenoid-quinone biosynthesis: 7, 0
- Citrate cycle (TCA cycle): 6, 0
- Streptomycin biosynthesis: 6, 0
- Glyoxylate and dicarboxylate metabolism: 6, 0
- Glutathione metabolism: 5, 0
- Propanoate metabolism: 5, 0
- Biotin metabolism: 5, 0
- Cyanoamino acid metabolism: 5, 0
- Vitamin B6 metabolism: 5, 0
- Nitrogen metabolism: 4, 0
- Methane metabolism: 4, 0
- Butanoate metabolism: 4, 0
- Phenylalanine metabolism: 3, 0
- D-Glutamine and D-glutamate metabolism: 3, 0
- D-Alanine metabolism: 3, 0
- Lysine degradation: 3, 0
- Sulfur metabolism: 3, 0
- Carbon fixation in photosynthetic organisms: 3, 0
- Valine, leucine and isoleucine degradation: 3, 0
- Sphingolipid metabolism: 3, 0
- Selenocompound metabolism: 3, 0
- Ether lipid metabolism: 3, 0
- Lipoic acid metabolism: 3, 0
- beta-Alanine metabolism: 2, 0
- Synthesis and degradation of ketone bodies: 2, 0
- Phosphonate and phosphinate metabolism: 2, 0
- enterobacterial common antigen biosynthesis: 2, 0
- Phenylpropanoid biosynthesis: 2, 0
- Butirosin and neomycin biosynthesis: 2, 0
- Naphthalene degradation: 2, 0
- Fatty Acid Degradation: 2, 0
- Chloroalkane and chloroalkene degradation: 2, 0
- (aminomethyl)phosphonate degradation: 1, 0
- pyruvate fermentation to acetate and lactate I: 1, 0
- superoxide radicals degradation: 1, 0
- superpathway of chorismate metabolism: 1, 0
- beta-alanine biosynthesis II: 1, 0
- superpathway of (Kdo)2-lipid A biosynthesis: 1, 0
- sedoheptulose bisphosphate bypass: 1, 0
- Retinol metabolism: 1, 0
- L-lysine biosynthesis I: 1, 0
- Taurine and hypotaurine metabolism: 1, 0
- Polyketide sugar unit biosynthesis: 1, 0
- Tryptophan metabolism: 1, 0
- Benzoate degradation: 1, 0
- superpathway of seleno-compound metabolism: 1, 0
- D-Arginine and D-ornithine metabolism: 1, 0
- lactose degradation II: 1, 0
- Tyrosine metabolism: 1, 0
- poly(ribitol phosphate) wall teichoic acid biosynthesis I (B. subtilis): 1, 0
- Aminobenzoate degradation: 1, 0
- Biosynthesis of ansamycins: 1, 0
- Biosynthesis of vancomycin group antibiotics: 1, 0
- Metabolism of xenobiotics by cytochrome P450: 1, 0
- long-chain fatty acid activation: 1, 0
- N-Glycan biosynthesis: 1, 0
- Fatty acid elongation: 1, 0
- Glycosphingolipid biosynthesis - ganglio series: 1, 0
- Penicillin and cephalosporin biosynthesis: 1, 0
- UREA CYCLE: 1, 0
- Biosynthesis of unsaturated fatty acids: 1, 0
- Styrene degradation: 1, 0
- superpathway of cytosolic glycolysis (plants), pyruvate dehydrogenase and TCA cycle: 1, 0
- superpathway of fatty acid biosynthesis II (plant): 1, 0
- palmitate biosynthesis I (animals and fungi): 1, 0
- superpathway of branched chain amino acid biosynthesis: 1, 0
- superpathway of phospholipid biosynthesis I (bacteria): 1, 0
- Flavone and flavonol biosynthesis: 1, 0
- sulfide oxidation III (persulfide dioxygenase): 1, 0
- ATP biosynthesis: 1, 0
- L-leucine degradation I: 1, 0

Biomass reaction Biomass_Bacteria: 54.613 H2O + 59.98 ATP + 0.001787 NAD + 4.5e-05 NADH + 0.000335 NADPH + 0.000112 NADP + 0.000168 CoA + 0.01128 NH3 + 0.000223 FAD + 0.000223 Pyridoxal phosphate + 0.000223 S-Adenosyl-L-methionine + 0.000279 Acetyl-CoA + 0.2557 L-Glutamate + 0.000223 Heme + 0.003008 Mn2+ + 0.5953 Glycine + 0.003008 Zn2+ + 0.4991 L-Alanine + 0.2091 GTP + 0.3334 L-Lysine + 0.2342 L-Aspartate + 0.000223 GSH + 0.00376 Sulfate + 0.2874 L-Arginine + 0.1298 CTP + 0.2557 L-Glutamine + 0.2097 L-Serine + 0.000223 TPP + 0.003008 Cu2+ + 0.1493 L-Methionine + 0.1401 UTP + 0.004512 Ca2+ + 0.05523 L-Tryptophan + 0.18 L-Phenylalanine + 0.134 L-Tyrosine + 3.1e-05 Malonyl-CoA + 9.8e-05 Succinyl-CoA + 0.08899 L-Cysteine + 0.000223 Tetrahydrofolate + 0.004512 Cl- + 0.4378 L-Leucine + 0.02481 dATP + 0.03327 Putrescine + 0.0921 L-Histidine + 0.000223 5-10-Methylenetetrahydrofolate + 0.2148 L-Proline + 0.2342 L-Asparagine + 0.003008 Co2+ + 0.4119 L-Valine + 0.2465 L-Threonine + 0.000223 10-Formyltetrahydrofolate + 0.000223 Chorismate + 0.000223 Riboflavin + 0.02561 dGTP + 0.007519 Mg + 0.006744 Spermidine + 0.2823 L-Isoleucine + 0.000223 5-Methyltetrahydrofolate + 0.02561 dCTP + 0.02481 TTP + 0.000223 Siroheme + 5.5e-05 Bactoprenyl diphosphate + 0.006767 Fe2+ + 0.006767 fe3 + 0.001345 two linked disacharide tripeptide murein units (uncrosslinked, middle of chain) + 0.000605 two disacharide linked murein units, tripeptide crosslinked tetrapeptide (A2pm->D-ala) (middle of chain) + 0.005381 two linked disacharide tetrapeptide murein units (uncrosslinked, middle of chain) + 0.005448 two disacharide linked murein units, tetrapeptide corsslinked tetrapeptide (A2pm->D-ala) (middle of chain) + 0.000673 three disacharide linked murein units (tetrapeptide crosslinked tetrapeptide (A2pm->D-ala) & tetrapeptide corsslinked tetrapeptide (A2pm->D-ala)) (middle of chain) => 59.81 ADP + 58.8062 Phosphate + 0.7498 PPi + 59.81 H+ + Biomass